A KEGG organism pathway
Organism: Pseudomonas taetrolens (Prokaryotes > Bacteria > other Gammaproteobacteria > Pseudomonas)
The steps and any description are KEGG's general ones. This genome's genes are matched to them by orthology.

Reactions:
  Ethylbenzene => Styrene. Ethylbenzene <=> Styrene + 2 H+ (R05424, EC 1.14.12.12). Catalysed by naphthalene 1,2-dioxygenase ferredoxin component: nahAb (NCTC10697_01911).
  Ethylbenzene => (S)-1-Phenylethanol. Ethylbenzene + Oxygen + NADH + H+ <=> (S)-1-Phenylethanol + NAD+ + H2O (R05425, EC 1.14.12.12). Catalysed by naphthalene 1,2-dioxygenase ferredoxin component: nahAb.
  Acetophenone => 2-Hydroxyacetophenone. 2 Acetophenone + Oxygen <=> 2 2-Hydroxyacetophenone (R05427, EC 1.14.12.12). Catalysed by naphthalene 1,2-dioxygenase ferredoxin component: nahAb.
  Benzoylacetyl-CoA => Acetyl-CoA + Benzoyl-CoA. Benzoylacetyl-CoA + CoA <=> Benzoyl-CoA + Acetyl-CoA (R05506, EC 2.3.1.16). Catalysed by acetyl-CoA acyltransferase: fadA_1 (NCTC10697_01331), pcaF_2 (NCTC10697_01828), fadA_2 (NCTC10697_01832).
  (S)-1-Phenylethanol => Acetophenone. (S)-1-Phenylethanol + Oxygen + NADH + H+ <=> Acetophenone + NAD+ + 2 H2O (R05426, EC 1.14.12.12). Catalysed by naphthalene 1,2-dioxygenase ferredoxin component: nahAb.

This pathway is Ethylbenzene degradation - Pseudomonas taetrolens.
KEGG pathway ptae00642
Class: Metabolism > Xenobiotics biodegradation and metabolism
